RNA biosynthesis > RNA polymerase II-dependent transcription > transcription co-activation > MEDIATOR complex > head module > component MED20
Lolium perenne, MapMan bin assignment (PLAZA 5.0)

Identifier: 15.3.4.4.1.7
Parent bin: RNA biosynthesis > RNA polymerase II-dependent transcription > transcription co-activation > MEDIATOR complex > head module

Genes assigned to this bin (1):
- V3.Lp_chr5_0G13730
